Organism: Manihot esculenta
Source: CassavaCyc table of unknown date (computationally predicted pathway/genome database)

Reactions in order:
1. phytol + CTP => H+ + phytyl monophosphate + CDP (EC 2.7.1.182)
   enzyme: phytol kinase, encoded by Manes.07G093100
2. phytyl monophosphate + a nucleoside triphosphate => phytyl diphosphate + a nucleoside diphosphate (EC 2.7.4)
   no enzyme is linked to this step in the database

Genes (1): Manes.07G093100

This is the pathway phytol salvage pathway

Identifier: PWY-5107
Synonyms: phytyl-PP biosynthesis (from phytol); phytyl-diphosphate biosynthesis (from phytol)
Pathway class: Diterpenoid Biosynthesis
Linked pathways: phytyl diphosphate -> vitamin E biosynthesis (tocopherols) -> phylloquinol biosynthesis; phytol -> chlorophyll a degradation I
Evidence in the reference record: experimental
References: PMID 16306049, 16361393

Summary (from the reference record of this pathway):
General Information: During senescence chlorophyll is degraded by chlorophyllase. This results in the release of large amounts of chlorophyllide and phytol. Although the degradation pathway of chlorophyllide (see chlorophyll a degradation I) has been the subject of a number of studies, the fate of phytol is not so clear. It has been shown that chlorophyll degradation is linked to vitamin E biosynthesis (tocopherols) during senescence, prompting the hypothesis that phytol released from chlorophyll might be channeled into tocopherol synthesis via a salvage pathway. This view was further supported by the phenotype of the Arabidopsis phytol kinase mutant vte5-1. Blocking the first step of phytol salvage, the mutant seed tocopherol levels were reduced to 20% of the wild type[PMID 16361393]. Feeding experiments of Arabidopsis seedlings with radioactive phytol have indeed shown that, besides chlorophyll, free phytol is incorporated into tocopherol and a variety of undefined lipid esters [PMID 16306049]. Moreover, although it is unlikely that large amounts of phytol released from chlorophyll degradation be incorporated into phylloquinone, this compound was nevertheless identified as a product of phytol recycling along with the other lipid esters [PMID 16306049]. Enzymatic steps: Although both enzyme activities required for this pathway (phytol kinase and phytyl-P kinase activities) have been detected in plants, only the enzymes catalyzing the phytol kinase reaction has been isolated: a mutant involved in tocopherol biosynthesis in Arabidopsis (vte5-1) has been shown to be affected in phytyl-P formation. The gene affected by the mutation was subsequently shown to encode a protein with phytol kinase activity when heterologously expressed in E. coli[PMID 16361393].
